Organism: Cardinalis cardinalis. Proteins placed by automatic annotation (unreviewed entries).

Sub-pathway: 5-amino-1-(5-phospho-D-ribosyl)imidazole from N(2)-formyl-N(1)-(5-phospho-D-ribosyl)glycinamide
Step 2 of 2: phosphoribosylformylglycinamidine cyclo-ligase (EC 6.3.3.1); phosphoribosylamine--glycine ligase (EC 6.3.4.13); phosphoribosylglycinamide formyltransferase 1 (EC 2.1.2.2). Genes: Gart (CARCAR_R00931, A0A7K5M3H4)
  2-formamido-N(1)-(5-O-phospho-beta-D-ribosyl)acetamidine + ATP = 5-amino-1-(5-phospho-beta-D-ribosyl)imidazole + ADP + phosphate + H(+) [RHEA:23032]
  5-phospho-beta-D-ribosylamine + glycine + ATP = N(1)-(5-phospho-beta-D-ribosyl)glycinamide + ADP + phosphate + H(+) [RHEA:17453]
  N(1)-(5-phospho-beta-D-ribosyl)glycinamide + (6R)-10-formyltetrahydrofolate = N(2)-formyl-N(1)-(5-phospho-beta-D-ribosyl)glycinamide + (6S)-5,6,7,8-tetrahydrofolate + H(+) [RHEA:15053]

Sub-pathway: 5-amino-1-(5-phospho-D-ribosyl)imidazole-4-carboxamide from 5-amino-1-(5-phospho-D-ribosyl)imidazole-4-carboxylate
Step 2 of 2: adenylosuccinate lyase (EC 4.3.2.2). Genes: Adsl (CARCAR_R06551, A0A7K5LTM9)
  N(6)-(1,2-dicarboxyethyl)-AMP = fumarate + AMP [RHEA:16853]
  (2S)-2-[5-amino-1-(5-phospho-beta-D-ribosyl)imidazole-4-carboxamido]succinate = 5-amino-1-(5-phospho-beta-D-ribosyl)imidazole-4-carboxamide + fumarate [RHEA:23920]

Sub-pathway: IMP from 5-formamido-1-(5-phospho-D-ribosyl)imidazole-4-carboxamide
Step 1 of 1: IMP cyclohydrolase (EC 3.5.4.10); phosphoribosylaminoimidazolecarboxamide formyltransferase (EC 2.1.2.3). Genes: Atic (CARCAR_R02396, A0A7K5MQK6)
  IMP + H2O = 5-formamido-1-(5-phospho-D-ribosyl)imidazole-4-carboxamide [RHEA:18445]
  (6R)-10-formyltetrahydrofolate + 5-amino-1-(5-phospho-beta-D-ribosyl)imidazole-4-carboxamide = 5-formamido-1-(5-phospho-D-ribosyl)imidazole-4-carboxamide + (6S)-5,6,7,8-tetrahydrofolate [RHEA:22192]
  10-formyldihydrofolate + 5-amino-1-(5-phospho-beta-D-ribosyl)imidazole-4-carboxamide = 5-formamido-1-(5-phospho-D-ribosyl)imidazole-4-carboxamide + 7,8-dihydrofolate [RHEA:59144]

Not placed at a step:
Other members. Genes: Airc (CARCAR_R02079, A0A7K5M9E1)

Pathway: IMP biosynthesis via de novo pathway (purine metabolism) in Cardinalis cardinalis.
